Protoheme biosynthesis in Kitasatospora acidiphila

Class: Porphyrin-containing compound metabolism. Proteins placed by automatic annotation (unreviewed entries).

Member: coproporphyrin ferrochelatase (EC 4.99.1.9). Genes: cpfC (E6W39_14340, A0A540W2M8)
  Fe-coproporphyrin III + 2 H(+) = coproporphyrin III + Fe(2+) [RHEA:49572]
